L-leucine biosynthesis in Galbitalea soli

Class: Amino-acid biosynthesis. Proteins placed by automatic annotation (unreviewed entries).

Sub-pathway: L-leucine from 3-methyl-2-oxobutanoate
Step 1 of 4: 2-isopropylmalate synthase (EC 2.3.3.13). Genes: leuA (G3T37_00615, A0A7C9TML7)
  3-methyl-2-oxobutanoate + acetyl-CoA + H2O = (2S)-2-isopropylmalate + CoA + H(+) [RHEA:21524]
Step 2 of 4: 3-isopropylmalate dehydratase (EC 4.2.1.33). Genes: leuD (G3T37_09105, A0A7C9PN75)
  (2R,3S)-3-isopropylmalate = (2S)-2-isopropylmalate [RHEA:32287]
Step 3 of 4: 3-isopropylmalate dehydrogenase (EC 1.1.1.85). Genes: leuB (G3T37_08800, A0A7C9TQG8)
  (2R,3S)-3-isopropylmalate + NAD(+) = 4-methyl-2-oxopentanoate + CO2 + NADH [RHEA:32271]
Step 4 of 4: branched-chain-amino-acid transaminase (EC 2.6.1.42). Genes: G3T37_08805 (A0A7C9TQH7)
  L-isoleucine + 2-oxoglutarate = (S)-3-methyl-2-oxopentanoate + L-glutamate [RHEA:24801]
  L-valine + 2-oxoglutarate = 3-methyl-2-oxobutanoate + L-glutamate [RHEA:24813]
  L-leucine + 2-oxoglutarate = 4-methyl-2-oxopentanoate + L-glutamate [RHEA:18321]
